A KEGG organism pathway
Organism: Azospirillum sp. TSH100 (Prokaryotes > Bacteria > Alphaproteobacteria > Azospirillum)
Projected from a reference pathway through KEGG orthologs, so not all of it need apply to this organism.

## Reaction sequence 1
(1) L-Serine => O-Acetyl-L-serine. L-Serine + Acetyl-CoA <=> O-Acetyl-L-serine + CoA (R00586, EC 2.3.1.30). Catalysed by serine O-acetyltransferase: cysE (E6C72_00230), cysE (E6C72_07250), E6C72_13040, cysE (E6C72_17810), cysE (E6C72_26520).
(2) O-Acetyl-L-serine + Hydrogen sulfide => L-Cysteine. O-Acetyl-L-serine + Hydrogen sulfide <=> L-Cysteine + Acetate (R00897, EC 2.5.1.47). Catalysed by cysteine synthase: cysK (E6C72_06165), E6C72_09685, E6C72_11360.

## Reaction sequence 2
(1) Sulfate <=> Adenylyl sulfate. ATP + Sulfate <=> Diphosphate + Adenylyl sulfate (R00529, EC 2.7.7.4). Catalysed by bifunctional enzyme CysN/CysC: cysC (E6C72_08155), cysN (E6C72_30195); sulfate adenylyltransferase subunit 2: E6C72_08160, cysD (E6C72_30200).
(2) Adenylyl sulfate => 3'-Phosphoadenylyl sulfate. ATP + Adenylyl sulfate <=> ADP + 3'-Phosphoadenylyl sulfate (R00509, EC 2.7.1.25). Catalysed by bifunctional enzyme CysN/CysC: cysC, cysN.
(3) 3'-Phosphoadenylyl sulfate => Sulfite. Thioredoxin + 3'-Phosphoadenylyl sulfate <=> Thioredoxin disulfide + Sulfite + Adenosine 3',5'-bisphosphate (R02021, EC 1.8.4.8). Catalysed by phosphoadenosine phosphosulfate reductase: E6C72_08165.
(4) Sulfite <=> Hydrogen sulfide. Hydrogen sulfide + 3 NADP+ + 3 H2O <=> Sulfite + 3 NADPH + 3 H+ (R00858, EC 1.8.1.2). Catalysed by sulfite reductase (NADPH) hemoprotein beta-component: E6C72_08180.

## Reaction sequence 3 (genes listed for only part of it)
(1) S,S-Dimethyl-beta-propiothetin => 3-(Methylthio)propanoate. Reaction R10333. No gene is listed for this step.
(2) 3-(Methylthio)propanoate => 3-(Methylthio)propanoyl-CoA. ATP + 3-(Methylthio)propanoate + CoA <=> AMP + Diphosphate + 3-(Methylthio)propanoyl-CoA (R10820, EC 6.2.1.44). Catalysed by 3-(methylthio)propionyl---CoA ligase: E6C72_05640, E6C72_29210.
(3) 3-(Methylthio)propanoyl-CoA => 3-(Methylthio)acryloyl-CoA. 3-(Methylthio)propanoyl-CoA + Acceptor <=> 3-(Methylthio)acryloyl-CoA + Reduced acceptor (R11130, EC 1.3.99.41). Catalysed by 3-(methylsulfanyl)propanoyl-CoA dehydrogenase: E6C72_05655, E6C72_06465, E6C72_19585.
(4) 3-(Methylthio)acryloyl-CoA => Methanethiol + Acetaldehyde. Reaction R10936. No gene is listed for this step.

## Further reactions
- Thiosulfate => Sulfate. Thiosulfate + 5 H2O + 8 Ferricytochrome c <=> 2 Sulfate + 8 Ferrocytochrome c + 10 H+ (R10151). Catalysed by sulfur-oxidizing protein SoxY: E6C72_17520, E6C72_22470.
- 3'-Phosphoadenylyl sulfate => Adenylyl sulfate. 3'-Phosphoadenylyl sulfate + H2O <=> Adenylyl sulfate + Orthophosphate (R00508, EC 3.1.3.7). Catalysed by 3'(2'), 5'-bisphosphate nucleotidase: cysQ (E6C72_10850).
- O-Succinyl-L-homoserine + Hydrogen sulfide => Succinate + L-Homocysteine. O-Succinyl-L-homoserine + Hydrogen sulfide <=> L-Homocysteine + Succinate (R01288, EC 2.5.1.48, 2.5.1.-). Catalysed by cystathionine gamma-synthase: E6C72_21120; O-succinylhomoserine sulfhydrylase: metZ (E6C72_09510).
- Thiosulfate => Sulfite. Thiosulfate + Cyanide ion <=> Sulfite + Thiocyanate (R01931, EC 2.8.1.1). Catalysed by thiosulfate/3-mercaptopyruvate sulfurtransferase: E6C72_09675, E6C72_14120.
- L-Homoserine => O-Succinyl-L-homoserine. Succinyl-CoA + L-Homoserine <=> CoA + O-Succinyl-L-homoserine (R01777, EC 2.3.1.46). Catalysed by homoserine O-acetyltransferase/O-succinyltransferase: E6C72_16875, E6C72_17605.
- Alkanesulfonate => Sulfite. Alkanesulfonate + Reduced FMN + Oxygen <=> Aldehyde + FMN + Sulfite + H2O (R07210, EC 1.14.14.5). Catalysed by FMN reductase: msuE (E6C72_25125); alkanesulfonate monooxygenase: E6C72_16135, ssuD (E6C72_25110).
- Dimethyl sulfone => Methanesulfonic acid. Dimethyl sulfone + 2 Reduced FMN + 2 Oxygen <=> Methanesulfonic acid + Formaldehyde + 2 FMN + 2 H2O (R10203, EC 1.14.14.35). Catalysed by dimethylsulfone monooxygenase: sfnG (E6C72_25130).
- Methanesulfonic acid => Sulfite. Methanesulfonic acid + Reduced FMN + Oxygen <=> FMN + Sulfite + H2O + Formaldehyde (R10206, EC 1.14.14.34, 1.14.14.5). Catalysed by FMN reductase: msuE; alkanesulfonate monooxygenase: E6C72_16135, ssuD.

## Other genes on the map
- E6C72_13135: sulfate ABC transporter substrate-binding protein [K23163]
- cysT (E6C72_13130): sulfate ABC transporter permease subunit CysT [K02046]
- cysW (E6C72_13125): sulfate ABC transporter permease subunit CysW [K02047]
- E6C72_13120: sulfate ABC transporter ATP-binding protein [K02045; EC 7.3.2.3]
- tauA (E6C72_15895): taurine ABC transporter substrate-binding protein [K15551]
- E6C72_15885: ABC transporter permease subunit [K15552]
- tauB (E6C72_15890): taurine ABC transporter ATP-binding subunit [K10831; EC 7.6.2.7]
- E6C72_09905: ABC transporter substrate-binding protein [K15553]
- E6C72_11415: transporter substrate-binding domain-containing protein [K15553]
- E6C72_16110: ABC transporter substrate-binding protein [K15553]
- E6C72_16120: ABC transporter substrate-binding protein [K15553]
- E6C72_16140: ABC transporter substrate-binding protein [K15553]
- E6C72_16160: aliphatic sulfonate ABC transporter substrate-binding protein [K15553]
- E6C72_17850: ABC transporter substrate-binding protein [K15553]
- E6C72_21470: transporter substrate-binding domain-containing protein [K15553]
- E6C72_24370: ABC transporter substrate-binding protein [K15553]
- E6C72_29450: twin-arginine translocation signal domain-containing protein [K15553]
- E6C72_09910: ABC transporter permease [K15554]
- E6C72_11420: ABC transporter permease [K15554]
- E6C72_16100: ABC transporter permease [K15554]
- E6C72_16150: ABC transporter permease subunit [K15554]
- E6C72_16180: ABC transporter permease subunit [K15554]
- E6C72_21460: ABC transporter permease subunit [K15554]
- E6C72_24365: ABC transporter permease [K15554]
- E6C72_09915: ABC transporter ATP-binding protein [K15555; EC 7.6.2.14]
- E6C72_11425: ABC transporter ATP-binding protein [K15555; EC 7.6.2.14]
- E6C72_16105: ABC transporter ATP-binding protein [K15555; EC 7.6.2.14]
- E6C72_16145: ABC transporter ATP-binding protein [K15555; EC 7.6.2.14]
- E6C72_16175: ABC transporter ATP-binding protein [K15555; EC 7.6.2.14]
- E6C72_21465: ABC transporter ATP-binding protein [K15555; EC 7.6.2.14]
- E6C72_21525: ABC transporter ATP-binding protein [K15555; EC 7.6.2.14]
- E6C72_24360: ABC transporter ATP-binding protein [K15555; EC 7.6.2.14]

## Compounds on the reference map, across all species
Acetate; Succinate; 3'-Phosphoadenylyl sulfate; Adenosine 3',5'-bisphosphate; Sulfate; L-Serine; Acetaldehyde; Sulfur; Sulfite; L-Cysteine; L-Homocysteine; Adenylyl sulfate; Taurine; L-Homoserine; Hydrogen sulfide; Thiosulfate; Methanethiol; Dimethyl sulfide; O-Acetyl-L-serine; O-Succinyl-L-homoserine; Trithionate; Tetrathionate; 2-(Methylthio)ethanesulfonate; S,S-Dimethyl-beta-propiothetin; 3-(Methylthio)propanoate; Dimethyl sulfone; Dimethyl sulfoxide; Methanesulfonic acid; Alkanesulfonate; S-Sulfanylglutathione; Polysulfide; 3-(Methylthio)propanoyl-CoA; 3-(Methylthio)acryloyl-CoA; Protein-trisulfide

Name of this pathway: Sulfur metabolism - Azospirillum sp. TSH100
KEGG pathway azs00920
Class: Metabolism > Energy metabolism

Sulfur is an essential element for life and the metabolism of organic sulfur compounds plays an important role in the global sulfur cycle. Sulfur occurs in various oxidation states ranging from +6 in sulfate to -2 in sulfide (H2S). Sulfate reduction can occur in both an energy consuming assimilatory pathway and an energy producing dissimilatory pathway. The assimilatory pathway, which is found in a wide range of organisms, produces reduced sulfur compounds for the biosynthesis of S-containing amino acids and does not lead to direct excretion of sulfide. In the dissimilatory pathway, which is restricted to obligatory anaerobic bacterial and archaeal lineages, sulfate (or sulfur) is the terminal electron acceptor of the respiratory chain producing large quantities of inorganic sulfide. Both pathways start from the activation of sulfate by reaction with ATP to form adenylyl sulfate (APS). In the assimilatory pathway APS is converted to 3'-phosphoadenylyl sulfate (PAPS) and then reduced to sulfite, and sulfite is further reduced to sulfide by the assimilatory sulfite reductase. In the dissimilatory pathway APS is directly reduced to sulfite, and sulfite is further reduced to sulfide by the dissimilatory sulfite reductase. The capacity for oxidation of sulfur is quite widespread among bacteria and archaea, comprising phototrophs and chemolithoautotrophs. The SOX (sulfur-oxidation) system is a well-known sulfur oxidation pathway and is found in both photosynthetic and non-photosynthetic sulfur-oxidizing bacteria. Green sulfur bacteria and purple sulfur bacteria carry out anoxygenic photosynthesis with reduced sulfur compounds such as sulfide and elemental sulfur, as well as thiosulfate (in some species with the SOX system), as the electron donor for photoautotrophic growth. In some chemolithoautotrophic sulfur oxidizers (such as Thiobacillus denitrificans), it has been suggested that dissimilatory sulfur reduction enzymes operate in the reverse direction, forming a sulfur oxidation pathway from sulfite to APS and then to sulfate.

## Modules complete in this genome
- Cysteine biosynthesis, serine => cysteine (M00021)

## Related pathways
- Glycine, serine and threonine metabolism; Cysteine and methionine metabolism; Methane metabolism; Carbon fixation pathways in prokaryotes
